MapMan bin: External stimuli response > virus > virus infection
Species: Acer truncatum
Database: MapMan bin assignment (PLAZA 5.0)
Identifier: 26.11.3
Parent bin: External stimuli response > virus
Child terms with annotated genes: External stimuli response > virus > virus infection > susceptibility factor (EXA1) (2); External stimuli response > virus > virus infection > resistance factor (BTR1) (1)

External stimuli response > virus > virus infection > susceptibility factor (EXA1) (2):
- Atru.chr13.497
- Atru.chr13.498

External stimuli response > virus > virus infection > resistance factor (BTR1) (1):
Atru.chr12.903
